One subsystem of Path2Models BMID000000140817, a genome-scale metabolic model of Pseudomonas brassicacearum (strain NFM421): 1 reaction and 4 genes.
The model assigns no subsystems; reactions are grouped by the KEGG pathway of their KEGG reaction, so a group may be only a fragment of its pathway. Arrows are two-way because the pipeline did not curate directions.

1. FMNH2:NAD+ oxidoreductase, EC 1.5.1.-, 1.5.1.29, 1.5.1.39, 1.5.1.41, 1.5.1.42
   2 H(+) + NADH(2-) + flavin mononucleotide <-> FMNH2 + NAD(+)  (intracellular)
   Genes: PSEBR_a2295 or PSEBR_a2614 or PSEBR_a5413 or PSEBR_a974

Genes: PSEBR_a2295, PSEBR_a2614, PSEBR_a5413, PSEBR_a974

Subsystem: Biosynthesis of type II polyketide products